Organism: Sulfuritalea hydrogenivorans sk43H. Proteins placed by automatic annotation (unreviewed entries).

Sub-pathway: heme A from heme O
Step 1 of 1: heme a synthase (EC 1.17.99.9). Genes: ctaA (SUTH_00972, W0SGD5)
  Fe(II)-heme o + 2 A + H2O = Fe(II)-heme a + 2 AH2 [RHEA:63388]

Pathway: heme A biosynthesis (porphyrin-containing compound metabolism) in Sulfuritalea hydrogenivorans sk43H.
